Organism: Desulfopila aestuarii DSM 18488. Proteins placed by automatic annotation (unreviewed entries).

Sub-pathway: UDP from UMP (UMPK route)
Step 1 of 1: UMP kinase (EC 2.7.4.22). Genes: pyrH (SAMN02745220_00919, A0A1M7Y0E4)
  UMP + ATP = UDP + ADP [RHEA:24400]

Sub-pathway: CTP from UDP
Step 2 of 2: CTP synthase (glutamine hydrolyzing) (EC 6.3.4.2). Genes: pyrG (SAMN02745220_00213, A0A1M7XW23)
  UTP + L-glutamine + ATP + H2O = CTP + L-glutamate + ADP + phosphate + 2 H(+) [RHEA:26426]
  L-glutamine + H2O = L-glutamate + NH4(+) [RHEA:15889]
  UTP + NH4(+) + ATP = CTP + ADP + phosphate + 2 H(+) [RHEA:16597]

Pathway: CTP biosynthesis via de novo pathway (pyrimidine metabolism) in Desulfopila aestuarii DSM 18488.
